MapMan bin: Carbohydrate metabolism > starch metabolism > granule initiation
Species: Fragaria vesca
Database: MapMan bin assignment (PLAZA 5.0)
Identifier: 3.2.1
Parent bin: Carbohydrate metabolism > starch metabolism
Child terms with annotated genes: Carbohydrate metabolism > starch metabolism > granule initiation > initiation factor (PTST2) (1); Carbohydrate metabolism > starch metabolism > granule initiation > initiation factor (PTST3) (1); Carbohydrate metabolism > starch metabolism > granule initiation > initiation factor (MRC/PII1) (1); Carbohydrate metabolism > starch metabolism > granule initiation > initiation factor (MFP1) (1)

Carbohydrate metabolism > starch metabolism > granule initiation > initiation factor (PTST2) (1):
FvH4_4g32100

Carbohydrate metabolism > starch metabolism > granule initiation > initiation factor (PTST3) (1):
- FvH4_6g16490

Carbohydrate metabolism > starch metabolism > granule initiation > initiation factor (MRC/PII1) (1):
FvH4_2g28941

Carbohydrate metabolism > starch metabolism > granule initiation > initiation factor (MFP1) (1):
- FvH4_6g31081
